A KEGG organism pathway
Organism: 'Nostoc azollae' 0708 (Prokaryotes > Bacteria > Cyanobacteriota > Trichormus)
Projected from a reference pathway through KEGG orthologs, so not all of it need apply to this organism.
Only part of this genome's gene assignments is listed here.

Reaction sequence 1:
(1) L-Serine => O-Acetyl-L-serine. L-Serine + Acetyl-CoA <=> O-Acetyl-L-serine + CoA (R00586, EC 2.3.1.30). Catalysed by serine O-acetyltransferase: Aazo_1129.
(2) O-Acetyl-L-serine + Hydrogen sulfide => L-Cysteine. O-Acetyl-L-serine + Hydrogen sulfide <=> L-Cysteine + Acetate (R00897, EC 2.5.1.47). Catalysed by cysteine synthase: Aazo_3400, Aazo_3782.

Reaction sequence 2 (genes listed for only part of it):
(1) Sulfate <=> Adenylyl sulfate. ATP + Sulfate <=> Diphosphate + Adenylyl sulfate (R00529, EC 2.7.7.4). Catalysed by sulfate adenylyltransferase: Aazo_1579.
(2) Adenylyl sulfate => 3'-Phosphoadenylyl sulfate. Reaction R00509.
(3) 3'-Phosphoadenylyl sulfate => Sulfite. Thioredoxin + 3'-Phosphoadenylyl sulfate <=> Thioredoxin disulfide + Sulfite + Adenosine 3',5'-bisphosphate (R02021, EC 1.8.4.8). Catalysed by phosphoadenosine phosphosulfate reductase: Aazo_3311.
(4) Sulfite <=> Hydrogen sulfide. Hydrogen sulfide + 6 Oxidized ferredoxin + 3 H2O <=> Sulfite + 6 Reduced ferredoxin + 6 H+ (R00859, EC 1.8.7.1). Catalysed by sulfite reductase (ferredoxin): Aazo_5022.

Further reactions:
  Sulfate <=> Adenylyl sulfate. ADP + Sulfate <=> Orthophosphate + Adenylyl sulfate (R00530, EC 2.7.7.5). Catalysed by sulfate adenylyltransferase (ADP) / ATP adenylyltransferase: Aazo_3644.
  3'-Phosphoadenylyl sulfate => Adenylyl sulfate. 3'-Phosphoadenylyl sulfate + H2O <=> Adenylyl sulfate + Orthophosphate (R00508, EC 3.1.3.7). Catalysed by 3'(2'), 5'-bisphosphate nucleotidase: Aazo_1912.
  Thiosulfate => Sulfite. Thiosulfate + Cyanide ion <=> Sulfite + Thiocyanate (R01931, EC 2.8.1.1). Catalysed by thiosulfate/3-mercaptopyruvate sulfurtransferase: Aazo_2346.

Other genes on the map:
  Aazo_4035: sulfate ABC transporter, ATPase subunit [K02045; EC 7.3.2.3]
  Aazo_3628: sulfate ABC transporter, inner membrane subunit CysT [K02046]
  Aazo_3627: sulfate ABC transporter, inner membrane subunit [K02047]
  Aazo_3629: sulfate ABC transporter, periplasmic sulfate-binding protein [K23163]

This pathway is Sulfur metabolism - 'Nostoc azollae' 0708.
KEGG pathway naz00920
Class: Metabolism > Energy metabolism

Modules complete in this genome:
  Cysteine biosynthesis, serine => cysteine (M00021)
